Organism: Homo sapiens

Components:
1. WIPF3 (WAS/WASL-interacting protein family member 3, UniProt A6NGB9)
2. POLRMT (DNA-directed RNA polymerase, mitochondrial, UniProt O00411)
3. NOP56 (Nucleolar protein 56, UniProt O00567)
4. TOR1A (Torsin-1A, UniProt O14656)
5. UQCRQ (Cytochrome b-c1 complex subunit 8, UniProt O14949)
6. CASC3 (Protein CASC3, UniProt O15234)
7. NDUFA1 (NADH dehydrogenase [ubiquinone] 1 alpha subcomplex subunit 1, UniProt O15239)
8. NVL (Nuclear valosin-containing protein-like, UniProt O15381)
9. DHX15 (ATP-dependent RNA helicase DHX15, UniProt O43143)
10. ZBTB24 (Zinc finger and BTB domain-containing protein 24, UniProt O43167)
11. MRPS14 (Small ribosomal subunit protein uS14m, UniProt O60783)
12. DTNB (Dystrobrevin beta, UniProt O60941)
13. NOS1AP (Carboxyl-terminal PDZ ligand of neuronal nitric oxide synthase protein, UniProt O75052)
14. CLASP2 (CLIP-associating protein 2, UniProt O75122)
15. SRSF10 (Serine/arginine-rich splicing factor 10, UniProt O75494)
16. TRMU (Mitochondrial tRNA-specific 2-thiouridylase 1, UniProt O75648)
17. NDUFA7 (NADH dehydrogenase [ubiquinone] 1 alpha subcomplex subunit 7, UniProt O95182)
18. NDUFA10 (NADH dehydrogenase [ubiquinone] 1 alpha subcomplex subunit 10, mitochondrial, UniProt O95299)
19. CBX6 (Chromobox protein homolog 6, UniProt O95503)
20. TOMM40 (Mitochondrial import receptor subunit TOM40 homolog, UniProt O96008)
21. HNRNPC (Heterogeneous nuclear ribonucleoproteins C1/C2, UniProt P07910)
22. SNRNP70 (U1 small nuclear ribonucleoprotein 70 kDa, UniProt P08621)
23. TRIM27 (Zinc finger protein RFP, UniProt P14373)
24. U2AF2 (Splicing factor U2AF 65 kDa subunit, UniProt P26368)
25. EEF1G (Elongation factor 1-gamma, UniProt P26641)
26. RPL13A (Large ribosomal subunit protein uL13, UniProt P40429)
27. RANGAP1 (Ran GTPase-activating protein 1, UniProt P46060)
28. RPL27A (Large ribosomal subunit protein uL15, UniProt P46776)
29. RPL28 (Large ribosomal subunit protein eL28, UniProt P46779)
30. MRPL19 (Large ribosomal subunit protein bL19m, UniProt P49406)
31. TERF1 (Telomeric repeat-binding factor 1, UniProt P54274)
32. RPS3A (Small ribosomal subunit protein eS1, UniProt P61247)
33. RPS18 (Small ribosomal subunit protein uS13, UniProt P62269)
34. RPS13 (Small ribosomal subunit protein uS15, UniProt P62277)
35. RPL7A (Large ribosomal subunit protein eL8, UniProt P62424)
36. RPL11 (Large ribosomal subunit protein uL5, UniProt P62913)
37. RPL38 (Large ribosomal subunit protein eL38, UniProt P63173)
38. PRR3 (Proline-rich protein 3, UniProt P79522)
39. MRPS11 (Small ribosomal subunit protein uS11m, UniProt P82912)
40. MRPS9 (Small ribosomal subunit protein uS9m, UniProt P82933)
41. RPL19 (Large ribosomal subunit protein eL19, UniProt P84098)
42. LRP2 (Low-density lipoprotein receptor-related protein 2, UniProt P98164)
43. HNRNPU (Heterogeneous nuclear ribonucleoprotein U, UniProt Q00839)
44. ZNF45 (Zinc finger protein 45, UniProt Q02386)
45. RPL6 (Large ribosomal subunit protein eL6, UniProt Q02878)
46. RPL18 (Large ribosomal subunit protein eL18, UniProt Q07020)
47. URB2 (Unhealthy ribosome biogenesis protein 2 homolog, UniProt Q14146)
48. SHPRH (E3 ubiquitin-protein ligase SHPRH, UniProt Q149N8)
49. RRS1 (Ribosome biogenesis regulatory protein homolog, UniProt Q15050)
50. NDUFA9 (NADH dehydrogenase [ubiquinone] 1 alpha subcomplex subunit 9, mitochondrial, UniProt Q16795)
51. IMMT (MICOS complex subunit MIC60, UniProt Q16891)
52. TIMM50 (Mitochondrial import inner membrane translocase subunit TIM50, UniProt Q3ZCQ8)
53. AGK (Acylglycerol kinase, mitochondrial, UniProt Q53H12)
54. PSMG4 (Proteasome assembly chaperone 4, UniProt Q5JS54)
55. AARS2 (Alanine--tRNA ligase, mitochondrial, UniProt Q5JTZ9)
56. VARS2 (Valine--tRNA ligase, mitochondrial, UniProt Q5ST30)
57. IBA57 (Iron-sulfur cluster assembly factor IBA57, mitochondrial, UniProt Q5T440)
58. RPL7L1 (Ribosomal protein uL30-like, UniProt Q6DKI1)
59. LIN28B (Protein lin-28 homolog B, UniProt Q6ZN17)
60. USP54 (Ubiquitin carboxyl-terminal hydrolase 54, UniProt Q70EL1)
61. ZNF771 (Zinc finger protein 771, UniProt Q7L3S4)
62. RBBP6 (E3 ubiquitin-protein ligase RBBP6, UniProt Q7Z6E9)
63. ECHDC2 (Enoyl-CoA hydratase domain-containing protein 2, mitochondrial, UniProt Q86YB7)
64. MCAT (Malonyl-CoA-acyl carrier protein transacylase, mitochondrial, UniProt Q8IVS2)
65. DHX37 (Probable ATP-dependent RNA helicase DHX37, UniProt Q8IY37)
66. SRRM1 (Serine/arginine repetitive matrix protein 1, UniProt Q8IYB3)
67. NDUFAF2 (NADH dehydrogenase [ubiquinone] 1 alpha subcomplex assembly factor 2, UniProt Q8N183)
68. ZCCHC9 (Zinc finger CCHC domain-containing protein 9, UniProt Q8N567)
69. ASPNAT (N-acetylaspartate synthetase, UniProt Q8N9F0)
70. KRI1 (Protein KRI1 homolog, UniProt Q8N9T8)
71. MRPS31 (Small ribosomal subunit protein mS31, UniProt Q92665)
72. EXOSC8 (Exosome complex component RRP43, UniProt Q96B26)
73. ZNF689 (Zinc finger protein 689, UniProt Q96CS4)
74. KLHL29 (Kelch-like protein 29, UniProt Q96CT2)
75. ADAT3 (tRNA-specific adenosine-34 deaminase regulatory subunit ADAT3, UniProt Q96EY9)
76. ZC3H10 (Zinc finger CCCH domain-containing protein 10, UniProt Q96K80)
77. NMNAT3 (Nicotinamide/nicotinic acid mononucleotide adenylyltransferase 3, UniProt Q96T66)
78. SH3GL2 (Endophilin-A1, UniProt Q99962)
79. MRPL34 (Large ribosomal subunit protein bL34m, UniProt Q9BQ48)
80. EFHD1 (EF-hand domain-containing protein D1, UniProt Q9BUP0)
81. MRPL20 (Large ribosomal subunit protein bL20m, UniProt Q9BYC9)
82. REXO4 (RNA exonuclease 4, UniProt Q9GZR2)
83. MFF (Mitochondrial fission factor, UniProt Q9GZY8)
84. MRPL46 (Large ribosomal subunit protein mL46, UniProt Q9H2W6)
85. TRABD (TraB domain-containing protein, UniProt Q9H4I3)
86. YTHDC2 (3'-5' RNA helicase YTHDC2, UniProt Q9H6S0)
87. METTL17 (Ribosome assembly protein METTL17, mitochondrial, UniProt Q9H7H0)
88. PICK1 (PRKCA-binding protein, UniProt Q9NRD5)
89. TMLHE (Trimethyllysine dioxygenase, mitochondrial, UniProt Q9NVH6)
90. SUCLA2 (Succinate--CoA ligase [ADP-forming] subunit beta, mitochondrial, UniProt Q9P2R7)
91. NOL12 (Nucleolar protein 12, UniProt Q9UGY1)
92. C19orf53 (Leydig cell tumor 10 kDa protein homolog, UniProt Q9UNZ5)
93. RUVBL2 (RuvB-like 2, UniProt Q9Y230)
94. CA5B (Carbonic anhydrase 5B, mitochondrial, UniProt Q9Y2D0)
95. YARS2 (Tyrosine--tRNA ligase, mitochondrial, UniProt Q9Y2Z4)
96. RRP7A (Ribosomal RNA-processing protein 7 homolog A, UniProt Q9Y3A4)
97. NOC2L (Nucleolar complex protein 2 homolog, UniProt Q9Y3T9)
98. TIMM13 (Mitochondrial import inner membrane translocase subunit Tim13, UniProt Q9Y5L4)

Evidence: machine learning method evidence used in automatic assertion (ECO:0008004)
References: PMID 34819669

Complex: Cytoplasmic organelles
Complex Portal accession: CPX-26338